# Vesicle trafficking > clathrin coated vesicle (CCV) machinery > AP-3 Golgi to vacuole cargo adaptor complex

Organism: Ostreococcus lucimarinus
Source: MapMan bin assignment (Mercator4 X4, Ensembl Plants 39)

Vesicle trafficking > clathrin coated vesicle (CCV) machinery > AP-3 Golgi to vacuole cargo adaptor complex > AP3D large delta subunit (1):
OSTLU_42302

Vesicle trafficking > clathrin coated vesicle (CCV) machinery > AP-3 Golgi to vacuole cargo adaptor complex > AP3B large beta subunit (1):
OSTLU_44118

Vesicle trafficking > clathrin coated vesicle (CCV) machinery > AP-3 Golgi to vacuole cargo adaptor complex > AP3M medium mu subunit (1):
- OSTLU_50277 (hypothetical protein)

Vesicle trafficking > clathrin coated vesicle (CCV) machinery > AP-3 Golgi to vacuole cargo adaptor complex > AP3S small sigma subunit (1):
OSTLU_28054

Identifier: 22.1.5
Parent bin: Vesicle trafficking > clathrin coated vesicle (CCV) machinery
Child terms with annotated genes: Vesicle trafficking > clathrin coated vesicle (CCV) machinery > AP-3 Golgi to vacuole cargo adaptor complex > AP3D large delta subunit (1); Vesicle trafficking > clathrin coated vesicle (CCV) machinery > AP-3 Golgi to vacuole cargo adaptor complex > AP3B large beta subunit (1); Vesicle trafficking > clathrin coated vesicle (CCV) machinery > AP-3 Golgi to vacuole cargo adaptor complex > AP3M medium mu subunit (1); Vesicle trafficking > clathrin coated vesicle (CCV) machinery > AP-3 Golgi to vacuole cargo adaptor complex > AP3S small sigma subunit (1)
